Carbohydrate metabolism > nucleotide sugar biosynthesis > UDP-N-acetylglucosamine biosynthesis > de novo biosynthesis > N-acetylglucosamine-phosphate mutase
Solanum lycopersicum, MapMan bin assignment (PLAZA 5.0)

Identifier: 3.13.9.1.3
Parent bin: Carbohydrate metabolism > nucleotide sugar biosynthesis > UDP-N-acetylglucosamine biosynthesis > de novo biosynthesis

Genes assigned to this bin (1):
- LOC101260254 (phosphoacetylglucosamine mutase)
